Valine, leucine and isoleucine degradation in Ixodes scapularis
Subsystem of Path2Models BMID000000141929, a genome-scale metabolic model of Ixodes scapularis. It holds 37 reactions and 32 genes.
The model assigns no subsystems; reactions are grouped by the KEGG pathway of their KEGG reaction, so a group may be only a fragment of its pathway. Arrows are two-way because the pipeline did not curate directions.

1. succinyl-CoA:acetoacetate CoA-transferase (MNXR3946_i), EC 2.8.3.5
   acetoacetate + succinyl-CoA(5-) <=> acetoacetyl-CoA(4-) + succinate(2-)  (intracellular)
   Genes: IscW_ISCW002707

2. Acetyl-CoA:acetyl-CoA C-acetyltransferase (MNXR341_i), EC 2.3.1.16, 2.3.1.9
   CoA + acetoacetyl-CoA(4-) <=> 2 acetyl-CoA(4-)  (intracellular)
   Genes: IscW_ISCW016117

3. acetyl-CoA:acetoacetyl-CoA C-acetyltransferase (thioester-hydrolysing, carboxymethyl-forming) (MNXR2982_i), EC 2.3.3.10, 4.1.3.5
   H(+) + CoA + (3S)-3-hydroxy-3-methylglutaryl-CoA(5-) <=> acetoacetyl-CoA(4-) + H2O + acetyl-CoA(4-)  (intracellular)
   Genes: IscW_ISCW002615

4. (S)-3-hydroxy-3-methylglutaryl-CoA acetoacetate-lyase (acetyl-CoA-forming) (MNXR2984_i), EC 4.1.3.4
   acetoacetate + acetyl-CoA(4-) <=> (3S)-3-hydroxy-3-methylglutaryl-CoA(5-)  (intracellular)
   Genes: IscW_ISCW015386

5. acetyl-CoA:propanoyl-CoA 2-C-acetyltransferase (MNXR342_i), EC 2.3.1.16, 2.3.1.9
   CoA + 2-methylacetoacetyl-CoA(4-) <=> acetyl-CoA(4-) + propionyl-CoA(4-)  (intracellular)
   Genes: IscW_ISCW002623 or IscW_ISCW005457

6. Propanoyl-CoA:carbon-dioxide ligase (ADP-forming) (MNXR4384_i), EC 6.4.1.3
   H(+) + (S)-methylmalonyl-CoA(5-) + ADP + phosphate <=> ATP + bicarbonate + propionyl-CoA(4-)  (intracellular)
   Genes: IscW_ISCW020769 or IscW_ISCW020770

7. 3-Methylcrotonoyl-CoA:carbon-dioxide ligase (ADP-forming) (MNXR35990_i), EC 6.4.1.4
   H(+) + ADP + phosphate + 3-methylglutaconyl-CoA <=> ATP + 3-methylbut-2-enoyl-CoA + bicarbonate  (intracellular)
   Genes: IscW_ISCW016937

8. 3-Hydroxyisopentyl-CoA hydro-lyase (MNXR5605_i), EC 4.2.1.17
   H2O + 3-methylbut-2-enoyl-CoA <=> 3-hydroxyisovaleryl-CoA  (intracellular)
   Genes: IscW_ISCW005458 or IscW_ISCW012475

9. 3-methylbutanoyl-CoA:(acceptor) 2,3-oxidoreductase (MNXR54968_i), EC 1.3.8.4, 1.3.8.7, 1.3.99.10, 1.3.99.3
   H(+) + isovaleryl-CoA + FAD <=> H(+) + FADH2 + 3-methylbut-2-enoyl-CoA  (intracellular)
   Genes: IscW_ISCW000209 or IscW_ISCW001274

10. (S)-Methylmalonate semialdehyde:NAD+ oxidoreductase (CoA-propanoylating) (MNXR3609_i), EC 1.2.1.27
   CoA + NAD(+) + (S)-methylmalonate semialdehyde <=> NADH(2-) + CO(2) + propionyl-CoA(4-)  (intracellular)
   Genes: IscW_ISCW017171

11. R07603 (MNXR60447_i), EC 1.2.4.4
   2 H(+) + (S)-3-methyl-2-oxovalerate + Thiamine diphosphate <=> CO(2) + 2-Methyl-1-hydroxybutyl-TPP  (intracellular)
   Genes: IscW_ISCW018614 or IscW_ISCW019115

12. R07604 (MNXR60448_i), EC 1.2.4.4
   H(+) + [Dihydrolipoyllysine-residue (2-methylpropanoyl)transferase] S-(2-methylbutanoyl)dihydrolipoyllysine + Thiamine diphosphate <=> 2-Methyl-1-hydroxybutyl-TPP + Enzyme N6-(lipoyl)lysine  (intracellular)
   Genes: IscW_ISCW018614 or IscW_ISCW019115

13. R07600 (MNXR60444_i), EC 1.2.4.4
   H(+) + [Dihydrolipoyllysine-residue (2-methylpropanoyl)transferase] S-(2-methylpropanoyl)dihydrolipoyllysine + Thiamine diphosphate <=> 2-Methyl-1-hydroxypropyl-TPP + Enzyme N6-(lipoyl)lysine  (intracellular)
   Genes: IscW_ISCW018614 or IscW_ISCW019115

14. R07599 (MNXR60443_i), EC 1.2.4.4
   2 H(+) + 3-methyl-2-oxobutanoate + Thiamine diphosphate <=> CO(2) + 2-Methyl-1-hydroxypropyl-TPP  (intracellular)
   Genes: IscW_ISCW018614 or IscW_ISCW019115

15. R07601 (MNXR60445_i), EC 1.2.4.4
   2 H(+) + 4-methyl-2-oxopentanoate + Thiamine diphosphate <=> CO(2) + 3-Methyl-1-hydroxybutyl-TPP  (intracellular)
   Genes: IscW_ISCW018614 or IscW_ISCW019115

16. R07602 (MNXR60446_i), EC 1.2.4.4
   H(+) + [Dihydrolipoyllysine-residue (2-methylpropanoyl)transferase] S-(3-methylbutanoyl)dihydrolipoyllysine + Thiamine diphosphate <=> 3-Methyl-1-hydroxybutyl-TPP + Enzyme N6-(lipoyl)lysine  (intracellular)
   Genes: IscW_ISCW018614 or IscW_ISCW019115

17. enzyme N6-(dihydrolipoyl)lysine:NAD+ oxidoreductase (MNXR60456_i), EC 1.8.1.4
   H(+) + NADH(2-) + Enzyme N6-(lipoyl)lysine <=> dihydrolipoylprotein + NAD(+)  (intracellular)
   Genes: IscW_ISCW003165 or IscW_ISCW008731

18. (S)-2-methylbutanoyl-CoA:enzyme N6-(dihydrolipoyl)lysine S-(2-methylbutanoyl)transferase (MNXR59455_i), EC 2.3.1.168
   dihydrolipoylprotein + 2-methylbutanoyl-CoA <=> CoA + [Dihydrolipoyllysine-residue (2-methylpropanoyl)transferase] S-(2-methylbutanoyl)dihydrolipoyllysine  (intracellular)
   Genes: IscW_ISCW018104

19. 2-methylpropanoyl-CoA:enzyme N6-(dihydrolipoyl)lysine S-(2-methylpropanoyl)transferase (MNXR15106_i), EC 2.3.1.168
   dihydrolipoylprotein + isobutyryl-CoA <=> CoA + [Dihydrolipoyllysine-residue (2-methylpropanoyl)transferase] S-(2-methylpropanoyl)dihydrolipoyllysine  (intracellular)
   Genes: IscW_ISCW018104

20. 3-methylbutanoyl-CoA:enzyme N6-(dihydrolipoyl)lysine S-(3-methylbutanoyl)transferase (MNXR15557_i), EC 2.3.1.168
   dihydrolipoylprotein + isovaleryl-CoA <=> CoA + [Dihydrolipoyllysine-residue (2-methylpropanoyl)transferase] S-(3-methylbutanoyl)dihydrolipoyllysine  (intracellular)
   Genes: IscW_ISCW018104

21. 3-Hydroxy-2-methylpropanoate:NAD+ oxidoreductase (MNXR2960_i), EC 1.1.1.31, 1.1.1.35
   3-hydroxy-2-isobutyrate + NAD(+) <=> H(+) + NADH(2-) + (S)-methylmalonate semialdehyde  (intracellular)
   Genes: IscW_ISCW014460 or IscW_ISCW003325

22. (S)-Methylmalonate semialdehyde:NAD+ oxidoreductase (MNXR15472_i), EC 1.2.1.3
   H2O + NAD(+) + (S)-methylmalonate semialdehyde <=> 2 H(+) + NADH(2-) + methylmalonate(2-)  (intracellular)
   Genes: IscW_ISCW008939 or IscW_ISCW014613 or IscW_ISCW020189

23. (2S,3S)-3-hydroxy-2-methylbutanoyl-CoA:NAD+ oxidoreductase (MNXR2909_i), EC 1.1.1.178, 1.1.1.35
   H(+) + NADH(2-) + 2-methylacetoacetyl-CoA(4-) <=> (2S,3S)-3-hydroxy-2-methylbutanoyl-CoA(4-) + NAD(+)  (intracellular)
   Genes: IscW_ISCW014460 or IscW_ISCW018873

24. (2S,3S)-3-Hydroxy-2-methylbutanoyl-CoA hydro-liase (MNXR1873_i), EC 4.2.1.17
   H2O + 2-methylbut-2-enoyl-CoA <=> (2S,3S)-3-hydroxy-2-methylbutanoyl-CoA(4-)  (intracellular)
   Genes: IscW_ISCW005458 or IscW_ISCW012475

25. L-leucine:NAD+ oxidoreductase (deaminating) (MNXR5732_i), EC 1.4.1.9
   H(+) + NADH(2-) + NH4(+) + 4-methyl-2-oxopentanoate <=> L-leucine zwitterion + H2O + NAD(+)  (intracellular)
   Genes: IscW_ISCW015784

26. L-Leucine:2-oxoglutarate aminotransferase (MNXR31792_i), EC 2.6.1.42, 2.6.1.6, 2.6.1.67
   4-methyl-2-oxopentanoate + L-glutamate <=> L-leucine zwitterion + 2-oxoglutarate  (intracellular)
   Genes: IscW_ISCW015784

27. L-Valine:2-oxoglutarate aminotransferase (MNXR32586_i), EC 2.6.1.42, 2.6.1.6
   3-methyl-2-oxobutanoate + L-glutamate <=> L-valine zwitterion + 2-oxoglutarate  (intracellular)
   Genes: IscW_ISCW015784

28. L-Isoleucine:2-oxoglutarate aminotransferase (MNXR31743_i), EC 2.6.1.42, 2.6.1.67
   2-oxoglutarate + L-isoleucine zwitterion <=> (S)-3-methyl-2-oxovalerate + L-glutamate  (intracellular)
   Genes: IscW_ISCW015784

29. L-Isoleucine:oxygen oxidoreductase (deaminating) (MNXR5949_i), EC 1.4.3.2
   H2O + L-isoleucine zwitterion + dioxygen <=> NH4(+) + hydrogen peroxide + (S)-3-methyl-2-oxovalerate  (intracellular)
   Genes: IscW_ISCW015784

30. L-Valine:NAD+ oxidoreductase(deaminating) (MNXR14818_i), EC 1.4.1.23, 1.4.1.9
   H(+) + NADH(2-) + NH4(+) + 3-methyl-2-oxobutanoate <=> L-valine zwitterion + H2O + NAD(+)  (intracellular)
   Genes: IscW_ISCW015784

31. L-3-amino-isobutanoate:2-oxoglutarate aminotransferase (MNXR30457_i), EC 2.6.1.22
   2-oxoglutarate + (S)-3-aminoisobutyric acid zwitterion <=> L-glutamate + (S)-methylmalonate semialdehyde  (intracellular)
   Genes: IscW_ISCW019639

32. (R)-Methylmalonyl-CoA CoA-carbonylmutase (MNXR3604_i), EC 5.4.99.2
   succinyl-CoA(5-) <=> (R)-methylmalonyl-CoA(5-)  (intracellular)
   Genes: IscW_ISCW020522

33. Methylmalonyl-CoA epimerase (MNXR3601_i), EC 5.1.99.1
   (R)-methylmalonyl-CoA(5-) <=> (S)-methylmalonyl-CoA(5-)  (intracellular)
   Genes: IscW_ISCW003889

34. (S)-3-Hydroxyisobutyryl-CoA hydro-lyase (MNXR32870_i), EC 4.2.1.17
   H2O + methacrylyl-CoA <=> (S)-3-hydroxyisobutyryl-CoA  (intracellular)
   Genes: IscW_ISCW005458 or IscW_ISCW012475

35. (S)-3-Hydroxyisobutyryl-CoA hydrolase (MNXR32754_i), EC 3.1.2.4
   H2O + (S)-3-hydroxyisobutyryl-CoA <=> H(+) + CoA + 3-hydroxy-2-isobutyrate  (intracellular)
   Genes: IscW_ISCW010016

36. 2-methylpropanoyl-CoA:(acceptor) 2,3-oxidoreductase (MNXR59384_i), EC 1.3.8.1, 1.3.8.7, 1.3.99.-, 1.3.99.12
   AH2 + methacrylyl-CoA <=> isobutyryl-CoA + an oxidized electron acceptor  (intracellular)
   Genes: IscW_ISCW001274 or IscW_ISCW002863 or IscW_ISCW003911

37. (S)-2-methylbutanoyl-CoA:acceptor 2,3-oxidoreductase (MNXR57763_i), EC 1.3.8.1, 1.3.8.7, 1.3.99.12, 1.3.99.2, 1.3.99.3
   AH2 + 2-methylbut-2-enoyl-CoA <=> 2-methylbutanoyl-CoA + an oxidized electron acceptor  (intracellular)
   Genes: IscW_ISCW001274 or IscW_ISCW002863

Genes: IscW_ISCW016117, IscW_ISCW002615, IscW_ISCW015386, IscW_ISCW002707, IscW_ISCW018614, IscW_ISCW019115, IscW_ISCW016937, IscW_ISCW005458, IscW_ISCW012475, IscW_ISCW000209, IscW_ISCW001274, IscW_ISCW015784, IscW_ISCW002623, IscW_ISCW005457, IscW_ISCW014460, IscW_ISCW003325, IscW_ISCW018104, IscW_ISCW020522, IscW_ISCW003889, IscW_ISCW020769, IscW_ISCW020770, IscW_ISCW008939, IscW_ISCW014613, IscW_ISCW020189, IscW_ISCW017171, IscW_ISCW019639, IscW_ISCW018873, IscW_ISCW010016, IscW_ISCW002863, IscW_ISCW003911, IscW_ISCW003165, IscW_ISCW008731